Purine nucleoside salvage in Lentzea tibetensis

Class: Purine metabolism. Proteins placed by automatic annotation (unreviewed entries).

Member: purine-nucleoside phosphorylase (EC 2.4.2.1). Genes: FKR81_28700 (A0A563EM69)
  a purine 2'-deoxy-D-ribonucleoside + phosphate = a purine nucleobase + 2-deoxy-alpha-D-ribose 1-phosphate [RHEA:36431]
